# Carbon fixation in photosynthetic organisms - Mycovorax composti
KEGG pathway cbam00710
Organism: Mycovorax composti (Prokaryotes > Bacteria > Bacteroidota > Mycovorax)
Projected from a reference pathway through KEGG orthologs, so not all of it need apply to this organism.
Only part of this genome's gene assignments is listed here.
Class: Metabolism > Energy metabolism

Reductive pentose phosphate cycle (Calvin cycle) (module M00165, partly present)
Step 1: CO2 + D-Ribulose 1,5-bisphosphate => 3-Phospho-D-glycerate. Reaction R00024.
Step 2: 3-Phospho-D-glycerate => 3-Phospho-D-glyceroyl phosphate. ATP + 3-Phospho-D-glycerate <=> ADP + 3-Phospho-D-glyceroyl phosphate (R01512, EC 2.7.2.3). Catalysed by phosphoglycerate kinase: pgk (PIECOFPK_01443).
Step 3: 3-Phospho-D-glyceroyl phosphate => D-Glyceraldehyde 3-phosphate. D-Glyceraldehyde 3-phosphate + Orthophosphate + NAD+ <=> 3-Phospho-D-glyceroyl phosphate + NADH + H+ (R01061, EC 1.2.1.12). Catalysed by glyceraldehyde 3-phosphate dehydrogenase (phosphorylating): gap (PIECOFPK_01441).
Step 4: D-Glyceraldehyde 3-phosphate <=> Glycerone phosphate (R01015, EC 5.3.1.1). Catalysed by triosephosphate isomerase (TIM): tpiA (PIECOFPK_01338).
Step 5: D-Glyceraldehyde 3-phosphate + Glycerone phosphate => D-Fructose 1,6-bisphosphate. D-Fructose 1,6-bisphosphate <=> Glycerone phosphate + D-Glyceraldehyde 3-phosphate (R01068, EC 4.1.2.13). Catalysed by fructose-bisphosphate aldolase, class II: fba (PIECOFPK_01573).
Step 6: D-Fructose 1,6-bisphosphate => D-Fructose 6-phosphate. Reaction R00762.
Step 7: D-Fructose 6-phosphate + D-Glyceraldehyde 3-phosphate <=> D-Erythrose 4-phosphate + D-Xylulose 5-phosphate (R01067, EC 2.2.1.1). Catalysed by transketolase: aptA (PIECOFPK_01008), aptB (PIECOFPK_01056).
Step 8: D-Erythrose 4-phosphate + Glycerone phosphate => Sedoheptulose 1,7-bisphosphate. Sedoheptulose 1,7-bisphosphate <=> Glycerone phosphate + D-Erythrose 4-phosphate (R01829, EC 4.1.2.13). Catalysed by fructose-bisphosphate aldolase, class II: fba.
Step 9: From the product of step 7: D-Erythrose 4-phosphate + D-Fructose 6-phosphate => Sedoheptulose 7-phosphate + D-Glyceraldehyde 3-phosphate. Sedoheptulose 7-phosphate + D-Glyceraldehyde 3-phosphate <=> D-Erythrose 4-phosphate + D-Fructose 6-phosphate (R08575, EC 2.2.1.2). Catalysed by transaldolase: tal (PIECOFPK_00966).
Step 10: From the product of step 8: Sedoheptulose 1,7-bisphosphate => Sedoheptulose 7-phosphate. Reaction R01845.
Step 11: Sedoheptulose 7-phosphate + D-Glyceraldehyde 3-phosphate <=> D-Ribose 5-phosphate + D-Xylulose 5-phosphate (R01641, EC 2.2.1.1). Catalysed by transketolase: aptA, aptB.
Step 12: D-Ribose 5-phosphate => D-Ribulose 5-phosphate. Reaction R01056.
Step 13: From the product of step 11: D-Xylulose 5-phosphate => D-Ribulose 5-phosphate. D-Ribulose 5-phosphate <=> D-Xylulose 5-phosphate (R01529, EC 5.1.3.1). Catalysed by ribulose-phosphate 3-epimerase: rpe (PIECOFPK_02579).
Step 14: D-Ribulose 5-phosphate => D-Ribulose 1,5-bisphosphate. Reaction R01523.

Further reactions
Oxaloacetate => (S)-Malate. (S)-Malate + NAD+ <=> Oxaloacetate + NADH + H+ (R00342, EC 1.1.1.37). Catalysed by malate dehydrogenase: mdh (PIECOFPK_01039).
(S)-Malate <=> Pyruvate + CO2. (S)-Malate + NADP+ <=> Pyruvate + CO2 + NADPH + H+ (R00216, EC 1.1.1.40). Catalysed by malate dehydrogenase (oxaloacetate-decarboxylating)(NADP+): maeB (PIECOFPK_02220).
